Organism: Thermosulfuriphilus ammonigenes ST65, genome GCF_011207455.1 (Thermodesulfobacteriota); 4 of 7 orthologous groups of one pathway present.

- NrdD, Anaerobic ribonucleoside-triphosphate reductase (COG1328; EC 1.1.98.6): G4V39_RS04285 (WP_166031762.1, 698 aa)
- Dut, dUTP pyrophosphatase (dUTPase) (COG0756; EC 3.6.1.23): G4V39_RS04595 (WP_166031815.1, 153 aa)
- ThyX, Thymidylate synthase, FAD-dependent (COG1351; EC 2.1.1.148): G4V39_RS09270 (WP_166032663.1, 318 aa)
- Tmk, Thymidylate kinase (COG0125; EC 2.7.4.9): G4V39_RS03855 (WP_166031681.1, 371 aa)
Not found in this genome: Dcd (COG0717), Dut2 (COG4508), ThyA (COG0207)

Pathway or system: Thymidylate biosynthesis.
